1-deoxy-D-xylulose 5-phosphate biosynthesis in Geodermatophilus obscurus

Class: Metabolic intermediate biosynthesis. Proteins placed by automatic annotation (unreviewed entries).

Sub-pathway: 1-deoxy-D-xylulose 5-phosphate from D-glyceraldehyde 3-phosphate and pyruvate
Step 1 of 1: 1-deoxy-D-xylulose-5-phosphate synthase (EC 2.2.1.7). Genes: dxs (SAMN05660359_03744, A0A1I5HIH7)
  D-glyceraldehyde 3-phosphate + pyruvate + H(+) = 1-deoxy-D-xylulose 5-phosphate + CO2 [RHEA:12605]
